Glycolysis / Gluconeogenesis in Yeguia hominis
Subsystem of 2763662.3 (emmamglass/ProbioticsAndWomensHealth), a genome-scale metabolic model of Yeguia hominis. It holds 23 reactions and 51 genes.
The model file names no subsystems; reactions are grouped by the subsystem or pathway that their identifiers have in BiGG, VMH, KEGG or MetaCyc, so a group may be only a fragment of its pathway.
Identifiers like bpw:WESB_1395 are KEGG genes, often of other species, which seem to stand in for this genome's matching genes.

1. ATP:alpha-D-glucose 6-phosphotransferase, EC 2.7.1.1, 2.7.1.2
   ALPHA-D-GLUCOSE + ATP <-> 6-O-phosphonato-alpha-D-glucopyranose + ADP + H+  (cytosol)
   Genes: bpw:WESB_1395 or pmo:Pmob_0855 or ccel:CCDG5_0965 or ntr:B0W44_08980 or plw:D5F53_09795 or capr:EQM14_11180 or cva:CVAR_1140

2. RXN-6182, EC 5.3.1.9
   6-O-phosphonato-alpha-D-glucopyranose <-> 6-O-phosphonato-beta-D-fructofuranose  (cytosol)
   Genes: rbp:B6259_04830 or cmiu:B1H56_03055

3. 6-phosphofructokinase, EC 2.7.1.11
   ATP + 6-O-phosphonato-beta-D-fructofuranose <-> ADP + H+ + 1,6-di-O-phosphonato-beta-D-fructofuranose  (cytosol)
   Genes: ruk:A4V00_18900 or obj:EIO64_00255

4. 1,6-Diphosphofructose aldolase, EC 4.1.2.13
   1,6-di-O-phosphonato-beta-D-fructofuranose <-> Glycerone-phosphate + Glyceraldehyde3-phosphate  (cytosol)
   Genes: clb:Clo1100_2660 or csci:HDCHBGLK_00654

5. Triosephosphate Isomerase, EC 5.3.1.1
   Glyceraldehyde3-phosphate <-> Glycerone-phosphate  (cytosol)
   Genes: ruk:A4V00_04645

6. 3-phosphoglyceraldehyde dehydrogenase, EC 1.2.1.12, 1.2.1.59
   NAD + Phosphate + Glyceraldehyde3-phosphate <-> 1,3-Bisphospho-D-glycerate + NADH + H+  (cytosol)
   Genes: ibu:IB211_00380c

7. 3-PGK, EC 2.7.2.3
   ATP + 3-Phosphoglycerate <-> ADP + 1,3-Bisphospho-D-glycerate  (cytosol)
   Genes: dsd:GD606_04755 or ccl:Clocl_1153

8. Aldose 1-epimerase, EC 5.1.3.3
   D-Glucose <-> beta-D-Glucose  (cytosol)
   Genes: synp:Syn7502_02178 or ruk:A4V00_00480

9. Glucokinase, EC 2.7.1.1, 2.7.1.2
   beta-D-Glucose + ATP <-> beta-D-Glucose 6-phosphate + ADP + H+  (cytosol)
   Genes: bpw:WESB_1395 or pmo:Pmob_0855 or ccel:CCDG5_0965 or ntr:B0W44_08980 or plw:D5F53_09795 or capr:EQM14_11180 or cva:CVAR_1140

10. Glucose-6-Phosphate Isomerase, EC 5.1.3.15, 5.3.1.9
   D-glucose-6-phosphate <-> beta-D-Glucose 6-phosphate  (cytosol)
   Genes: rbp:B6259_04830 or cmiu:B1H56_03055

11. Glucose-6-Phosphate Isomerase, EC 5.3.1.9
   beta-D-Glucose 6-phosphate <-> D-fructose-6-phosphate  (cytosol)
   Genes: rbp:B6259_04830 or cmiu:B1H56_03055

12. ALCOHOL-DEHYDROG-RXN, EC 1.1.1.1, 1.1.1.71
   Ethanol + NAD <-> Acetaldehyde + NADH + H+  (cytosol)
   Genes: bsj:UP17_09130 or pca:Pcar_2506 or llm:llmg_0955 or gao:A2G06_10135 or sgp:SpiGrapes_1558

13. 2-Phospho-D-glycerate 2,3-phosphomutase, EC 5.4.2.1, 5.4.2.11, 5.4.2.12
   3-Phosphoglycerate <-> 2-Phospho-D-glycerate  (cytosol)
   Genes: capr:EQM14_04970 or cthd:CDO33_09280

14. Acetyl-Coa Synthetase, EC 6.2.1.1
   ATP + CoA + Acetate -> PPi + AMP + Acetyl-CoA + H+  (cytosol)
   Genes: mpi:Mpet_1079 or msv:Mesil_1587 or ruk:A4V00_09210 or rch:RUM_09930 or tpi:TREPR_0157

15. DIHYDLIPACETRANS-RXN, EC 2.3.1.12
   Dihydrolipoamide + Acetyl-CoA <-> S-Acetyldihydrolipoamide + CoA  (cytosol)
   Genes: sta:STHERM_c17700 or ate:Athe_0702 or mbj:KQ51_01073 or csq:CSCA_2262

16. pyruvate synthase, EC 1.2.7.-, 1.2.7.1
   CoA + Pyruvate + 2 Oxidizedferredoxin <-> CO2 + Acetyl-CoA + H+ + 2 Reducedferredoxin  (cytosol)
   Genes: ruk:A4V00_02325 or tep:TepRe1_2202 or mer:MMINT_08420 or pfu:PF1771 or ruk:A4V00_00605 or mpy:Mpsy_2769

17. Enzyme N6-(Dihydrolipoyl)Lysine:Nad+ Oxidoreductase; Dihydrolipoyl Dehydrogenase, EC 1.8.1.4
   Dihydrolipoamide-E + NAD <-> Enzyme N6-(lipoyl)lysine + NADH + H+  (cytosol)
   Genes: cbar:PATL70BA_2412

18. (S)-Lactate:NAD+ oxidoreductase, EC 1.1.1.27
   L-Lactate + NAD <-> NADH + Pyruvate + H+  (cytosol)
   Genes: tbe:Trebr_2038 or rch:RUM_10940 or csh:Closa_1306

19. pyruvate dehydrogenase E1 component alpha subunit, EC 1.2.4.1, 2.2.1.6, 4.1.1.1
   Pyruvate + TPP + H+ -> CO2 + 2-Hydroxyethyl-ThPP  (cytosol)
   Genes: amij:EQM06_00400 or fpa:FPR_15890

20. ATP:oxaloacetate carboxy-lyase (transphosphorylating), EC 4.1.1.49
   ATP + Oxaloacetate <-> ADP + CO2 + Phosphoenolpyruvate  (cytosol)
   Genes: ehl:EHLA_0052

21. Gtp:Oxaloacetate Carboxy-Lyase (Adding Gtp;Phosphoenolpyruvate-Forming), EC 4.1.1.32
   Oxaloacetate + GTP <-> CO2 + GDP + Phosphoenolpyruvate  (cytosol)
   Genes: capr:EQM14_15440

22. Itp:Oxaloacetate Carboxy-Lyase (Adding Itp; Phosphoenolpyruvate-Forming), EC 4.1.1.32
   Oxaloacetate + ITP -> CO2 + Phosphoenolpyruvate + IDP  (cytosol)
   Genes: capr:EQM14_15440

23. Phosphoglucomutase, EC 5.4.2.2, 5.4.2.5
   Glucose-1-phosphate <-> D-glucose-6-phosphate  (cytosol)
   Genes: salx:SALLE_v1c03860 or ruk:A4V00_08560